Organism: Oryza meridionalis
Source: PlantRegMap (part 2 of 6)
Method: promoter scan with the factor's binding motif, no further support

Genes with the motif in their promoter, continued:
OMERI02G05460, OMERI02G05470, OMERI02G05480, OMERI02G05630, OMERI02G05740, OMERI02G05750, OMERI02G05760, OMERI02G05810, OMERI02G05850, OMERI02G05880, OMERI02G05890, OMERI02G05910, OMERI02G05980, OMERI02G06030, OMERI02G06080, OMERI02G06090, OMERI02G06110, OMERI02G06120, OMERI02G06160, OMERI02G06170, OMERI02G06200, OMERI02G06280, OMERI02G06350, OMERI02G06400, OMERI02G06420,
OMERI02G06480, OMERI02G06510, OMERI02G06520, OMERI02G06530, OMERI02G06540, OMERI02G06620, OMERI02G06630, OMERI02G06660, OMERI02G06680, OMERI02G06720, OMERI02G06730, OMERI02G06820, OMERI02G06830, OMERI02G06840, OMERI02G06850, OMERI02G06930, OMERI02G06940, OMERI02G06950, OMERI02G06960, OMERI02G06970, OMERI02G07000, OMERI02G07020, OMERI02G07070, OMERI02G07090, OMERI02G07100,
OMERI02G07110, OMERI02G07130, OMERI02G07160, OMERI02G07170, OMERI02G07290, OMERI02G07340, OMERI02G07350, OMERI02G07370, OMERI02G07400, OMERI02G07420, OMERI02G07450, OMERI02G07500, OMERI02G07530, OMERI02G07540, OMERI02G07570, OMERI02G07600, OMERI02G07650, OMERI02G07660, OMERI02G07690, OMERI02G07720, OMERI02G07730, OMERI02G07740, OMERI02G07760, OMERI02G07810, OMERI02G07840,
OMERI02G07850, OMERI02G07870, OMERI02G07930, OMERI02G08030, OMERI02G08040, OMERI02G08070, OMERI02G08090, OMERI02G08100, OMERI02G08110, OMERI02G08120, OMERI02G08130, OMERI02G08140, OMERI02G08190, OMERI02G08210, OMERI02G08270, OMERI02G08320, OMERI02G08380, OMERI02G08460, OMERI02G08470, OMERI02G08520, OMERI02G08570, OMERI02G08590, OMERI02G08600, OMERI02G08620, OMERI02G08640,
OMERI02G08690, OMERI02G08700, OMERI02G08720, OMERI02G08750, OMERI02G08770, OMERI02G08780, OMERI02G08790, OMERI02G08800, OMERI02G08810, OMERI02G08840, OMERI02G08850, OMERI02G08880, OMERI02G08930, OMERI02G08940, OMERI02G08950, OMERI02G09000, OMERI02G09010, OMERI02G09050, OMERI02G09070, OMERI02G09110, OMERI02G09120, OMERI02G09130, OMERI02G09150, OMERI02G09160, OMERI02G09220,
OMERI02G09230, OMERI02G09240, OMERI02G09260, OMERI02G09280, OMERI02G09290, OMERI02G09300, OMERI02G09340, OMERI02G09350, OMERI02G09360, OMERI02G09370, OMERI02G09390, OMERI02G09420, OMERI02G09450, OMERI02G09470, OMERI02G09490, OMERI02G09500, OMERI02G09570, OMERI02G09590, OMERI02G09690, OMERI02G09780, OMERI02G09790, OMERI02G09810, OMERI02G09840, OMERI02G09930, OMERI02G09990,
OMERI02G10000, OMERI02G10030, OMERI02G10060, OMERI02G10100, OMERI02G10110, OMERI02G10150, OMERI02G10170, OMERI02G10180, OMERI02G10270, OMERI02G10300, OMERI02G10360, OMERI02G10380, OMERI02G10470, OMERI02G10490, OMERI02G10550, OMERI02G10560, OMERI02G10570, OMERI02G10580, OMERI02G10600, OMERI02G10640, OMERI02G10670, OMERI02G10750, OMERI02G10800, OMERI02G10810, OMERI02G10880,
OMERI02G10890, OMERI02G10900, OMERI02G10920, OMERI02G10940, OMERI02G10950, OMERI02G10960, OMERI02G11060, OMERI02G11080, OMERI02G11090, OMERI02G11110, OMERI02G11120, OMERI02G11150, OMERI02G11250, OMERI02G11300, OMERI02G11310, OMERI02G11330, OMERI02G11350, OMERI02G11370, OMERI02G11380, OMERI02G11390, OMERI02G11410, OMERI02G11420, OMERI02G11430, OMERI02G11460, OMERI02G11470,
OMERI02G11490, OMERI02G11500, OMERI02G11530, OMERI02G11540, OMERI02G11570, OMERI02G11590, OMERI02G11600, OMERI02G11670, OMERI02G11690, OMERI02G11700, OMERI02G11710, OMERI02G11720, OMERI02G11730, OMERI02G11800, OMERI02G11830, OMERI02G11840, OMERI02G11860, OMERI02G11880, OMERI02G11910, OMERI02G11920, OMERI02G11960, OMERI02G12020, OMERI02G12070, OMERI02G12080, OMERI02G12100,
OMERI02G12160, OMERI02G12210, OMERI02G12230, OMERI02G12240, OMERI02G12300, OMERI02G12310, OMERI02G12350, OMERI02G12390, OMERI02G12440, OMERI02G12470, OMERI02G12500, OMERI02G12510, OMERI02G12530, OMERI02G12540, OMERI02G12560, OMERI02G12590, OMERI02G12620, OMERI02G12640, OMERI02G12670, OMERI02G12680, OMERI02G12720, OMERI02G12750, OMERI02G12760, OMERI02G12790, OMERI02G12910,
OMERI02G12960, OMERI02G12970, OMERI02G12990, OMERI02G13010, OMERI02G13050, OMERI02G13060, OMERI02G13080, OMERI02G13110, OMERI02G13140, OMERI02G13160, OMERI02G13170, OMERI02G13210, OMERI02G13250, OMERI02G13280, OMERI02G13290, OMERI02G13370, OMERI02G13390, OMERI02G13430, OMERI02G13440, OMERI02G13450, OMERI02G13460, OMERI02G13500, OMERI02G13530, OMERI02G13590, OMERI02G13600,
OMERI02G13640, OMERI02G13650, OMERI02G13700, OMERI02G13710, OMERI02G13730, OMERI02G13740, OMERI02G13760, OMERI02G13770, OMERI02G13820, OMERI02G13830, OMERI02G13840, OMERI02G13860, OMERI02G13890, OMERI02G13900, OMERI02G13960, OMERI02G13970, OMERI02G14020, OMERI02G14040, OMERI02G14160, OMERI02G14170, OMERI02G14200, OMERI02G14230, OMERI02G14270, OMERI02G14320, OMERI02G14340,
OMERI02G14370, OMERI02G14380, OMERI02G14440, OMERI02G14500, OMERI02G14530, OMERI02G14540, OMERI02G14550, OMERI02G14560, OMERI02G14580, OMERI02G14610, OMERI02G14620, OMERI02G14670, OMERI02G14680, OMERI02G14730, OMERI02G14740, OMERI02G14770, OMERI02G14800, OMERI02G14810, OMERI02G14850, OMERI02G14870, OMERI02G14880, OMERI02G14930, OMERI02G14970, OMERI02G14980, OMERI02G15030,
OMERI02G15040, OMERI02G15120, OMERI02G15160, OMERI02G15210, OMERI02G15270, OMERI02G15280, OMERI02G15290, OMERI02G15300, OMERI02G15360, OMERI02G15500, OMERI02G15530, OMERI02G15540, OMERI02G15650, OMERI02G15700, OMERI02G15740, OMERI02G15760, OMERI02G15780, OMERI02G15790, OMERI02G15820, OMERI02G15830, OMERI02G15860, OMERI02G15900, OMERI02G15940, OMERI02G15950, OMERI02G15970,
OMERI02G15980, OMERI02G16010, OMERI02G16060, OMERI02G16070, OMERI02G16090, OMERI02G16100, OMERI02G16130, OMERI02G16150, OMERI02G16180, OMERI02G16200, OMERI02G16210, OMERI02G16240, OMERI02G16290, OMERI02G16330, OMERI02G16350, OMERI02G16360, OMERI02G16370, OMERI02G16430, OMERI02G16470, OMERI02G16480, OMERI02G16490, OMERI02G16500, OMERI02G16510, OMERI02G16520, OMERI02G16570,
OMERI02G16600, OMERI02G16630, OMERI02G16710, OMERI02G16730, OMERI02G16750, OMERI02G16790, OMERI02G16810, OMERI02G16840, OMERI02G16850, OMERI02G16880, OMERI02G16910, OMERI02G16920, OMERI02G16930, OMERI02G16950, OMERI02G16960, OMERI02G16990, OMERI02G17070, OMERI02G17080, OMERI02G17170, OMERI02G17180, OMERI02G17210, OMERI02G17260, OMERI02G17290, OMERI02G17300, OMERI02G17320,
OMERI02G17390, OMERI02G17430, OMERI02G17450, OMERI02G17500, OMERI02G17510, OMERI02G17590, OMERI02G17600, OMERI02G17610, OMERI02G17680, OMERI02G17700, OMERI02G17710, OMERI02G17720, OMERI02G17730, OMERI02G17740, OMERI02G17820, OMERI02G17830, OMERI02G17860, OMERI02G17870, OMERI02G17940, OMERI02G17950, OMERI02G17970, OMERI02G17980, OMERI02G17990, OMERI02G18100, OMERI02G18120,
OMERI02G18150, OMERI02G18180, OMERI02G18220, OMERI02G18260, OMERI02G18400, OMERI02G18410, OMERI02G18440, OMERI02G18460, OMERI02G18470, OMERI02G18480, OMERI02G18490, OMERI02G18500, OMERI02G18520, OMERI02G18550, OMERI02G18570, OMERI02G18620, OMERI02G18640, OMERI02G18660, OMERI02G18680, OMERI02G18770, OMERI02G18800, OMERI02G18840, OMERI02G18850, OMERI02G18900, OMERI02G18920,
OMERI02G18930, OMERI02G18940, OMERI02G18990, OMERI02G19010, OMERI02G19040, OMERI02G19050, OMERI02G19070, OMERI02G19090, OMERI02G19100, OMERI02G19110, OMERI02G19120, OMERI02G19170, OMERI02G19190, OMERI02G19260, OMERI02G19280, OMERI02G19290, OMERI02G19310, OMERI02G19320, OMERI02G19350, OMERI02G19380, OMERI02G19420, OMERI02G19430, OMERI02G19440, OMERI02G19450, OMERI02G19480,
OMERI02G19490, OMERI02G19500, OMERI02G19510, OMERI02G19540, OMERI02G19570, OMERI02G19660, OMERI02G19670, OMERI02G19710, OMERI02G19730, OMERI02G19750, OMERI02G19770, OMERI02G19780, OMERI02G19810, OMERI02G19850, OMERI02G19860, OMERI02G19890, OMERI02G19920, OMERI02G19960, OMERI02G19970, OMERI02G19980, OMERI02G20010, OMERI02G20020, OMERI02G20080, OMERI02G20120, OMERI02G20130,
OMERI02G20140, OMERI02G20150, OMERI02G20180, OMERI02G20210, OMERI02G20220, OMERI02G20260, OMERI02G20280, OMERI02G20330, OMERI02G20380, OMERI02G20390, OMERI02G20400, OMERI02G20470, OMERI02G20480, OMERI02G20490, OMERI02G20500, OMERI02G20510, OMERI02G20520, OMERI02G20550, OMERI02G20570, OMERI02G20590, OMERI02G20620, OMERI02G20640, OMERI02G20650, OMERI02G20660, OMERI02G20670,
OMERI02G20680, OMERI02G20690, OMERI02G20710, OMERI02G20730, OMERI02G20740, OMERI02G20750, OMERI02G20790, OMERI02G20800, OMERI02G20810, OMERI02G20840, OMERI02G20910, OMERI02G20930, OMERI02G20970, OMERI02G21010, OMERI02G21020, OMERI02G21060, OMERI02G21070, OMERI02G21100, OMERI02G21160, OMERI02G21210, OMERI02G21230, OMERI02G21290, OMERI02G21360, OMERI02G21380, OMERI02G21440,
OMERI02G21450, OMERI02G21460, OMERI02G21480, OMERI02G21510, OMERI02G21540, OMERI02G21590, OMERI02G21700, OMERI02G21720, OMERI02G21750, OMERI02G21760, OMERI02G21780, OMERI02G21870, OMERI02G21890, OMERI02G21920, OMERI02G21970, OMERI02G21980, OMERI02G21990, OMERI02G22000, OMERI02G22010, OMERI02G22040, OMERI02G22060, OMERI02G22110, OMERI02G22210, OMERI02G22220, OMERI02G22240,
OMERI02G22250, OMERI02G22260, OMERI02G22270, OMERI02G22280, OMERI02G22290, OMERI02G22300, OMERI02G22330, OMERI02G22350, OMERI02G22400, OMERI02G22420, OMERI02G22470, OMERI02G22540, OMERI02G22560, OMERI02G22580, OMERI02G22680, OMERI02G22720, OMERI02G22730, OMERI02G22740, OMERI02G22760, OMERI02G22790, OMERI02G22860, OMERI02G22870, OMERI02G22890, OMERI02G22910, OMERI02G22920,
OMERI02G22970, OMERI02G22980, OMERI02G23090, OMERI02G23110, OMERI02G23130, OMERI02G23150, OMERI02G23180, OMERI02G23190, OMERI02G23220, OMERI02G23330, OMERI02G23360, OMERI02G23370, OMERI02G23380, OMERI02G23390, OMERI02G23400, OMERI02G23420, OMERI02G23440, OMERI02G23450, OMERI02G23510, OMERI02G23530, OMERI02G23550, OMERI02G23570, OMERI02G23650, OMERI02G23690, OMERI02G23740,
OMERI02G23760, OMERI02G23770, OMERI02G23780, OMERI02G23830, OMERI02G23840, OMERI02G23870, OMERI02G23880, OMERI02G23910, OMERI02G23930, OMERI02G23950, OMERI02G23990, OMERI02G24010, OMERI02G24060, OMERI02G24070, OMERI02G24170, OMERI02G24180, OMERI02G24210, OMERI02G24230, OMERI02G24300, OMERI02G24310, OMERI02G24320, OMERI02G24340, OMERI02G24360, OMERI02G24400, OMERI02G24470,
OMERI02G24600, OMERI02G24610, OMERI02G24620, OMERI02G24630, OMERI02G24720, OMERI02G24730, OMERI02G24740, OMERI02G24760, OMERI02G24770, OMERI02G24810, OMERI02G24850, OMERI02G24890, OMERI02G24920, OMERI02G24960, OMERI02G24980, OMERI02G25020, OMERI02G25050, OMERI02G25100, OMERI02G25120, OMERI02G25140, OMERI02G25200, OMERI02G25230, OMERI02G25260, OMERI02G25270, OMERI02G25310,
OMERI02G25340, OMERI02G25390, OMERI02G25410, OMERI02G25420, OMERI02G25430, OMERI02G25440, OMERI02G25510, OMERI02G25530, OMERI02G25560, OMERI02G25580, OMERI02G25590, OMERI02G25660, OMERI02G25760, OMERI02G25830, OMERI02G25840, OMERI02G25860, OMERI02G25880, OMERI02G25900, OMERI02G25910, OMERI02G26010, OMERI02G26180, OMERI02G26190, OMERI02G26200, OMERI02G26230, OMERI02G26260,
OMERI02G26290, OMERI02G26310, OMERI02G26350, OMERI02G26360, OMERI02G26380, OMERI02G26390, OMERI02G26400, OMERI02G26410, OMERI02G26450, OMERI02G26500, OMERI02G26530, OMERI02G26540, OMERI02G26560, OMERI02G26580, OMERI02G26590, OMERI02G26600, OMERI02G26620, OMERI02G26630, OMERI02G26660, OMERI02G26670, OMERI02G26690, OMERI02G26760, OMERI02G26770, OMERI02G26870, OMERI02G26890,
OMERI02G26960, OMERI02G26970, OMERI02G27060, OMERI02G27130, OMERI02G27140, OMERI02G27160, OMERI02G27170, OMERI02G27180, OMERI02G27200, OMERI02G27260, OMERI02G27270, OMERI02G27320, OMERI02G27370, OMERI02G27390, OMERI02G27490, OMERI02G27500, OMERI02G27510, OMERI02G27540, OMERI02G27570, OMERI02G27600, OMERI02G27640, OMERI02G27690, OMERI02G27700, OMERI02G27710, OMERI02G27730,
OMERI02G27760, OMERI02G27790, OMERI02G27810, OMERI02G27820, OMERI02G27830, OMERI02G27840, OMERI02G27890, OMERI02G27960, OMERI02G27990, OMERI02G28000, OMERI02G28010, OMERI02G28020, OMERI02G28040, OMERI02G28080, OMERI02G28090, OMERI02G28120, OMERI02G28190, OMERI02G28210, OMERI02G28230, OMERI02G28240, OMERI02G28270, OMERI02G28390, OMERI02G28400, OMERI02G28410, OMERI02G28430,
OMERI02G28440, OMERI02G28450, OMERI02G28460, OMERI02G28560, OMERI02G28580, OMERI02G28590, OMERI02G28610, OMERI02G28630, OMERI02G28700, OMERI02G28720, OMERI02G28740, OMERI02G28760, OMERI02G28810, OMERI02G28830, OMERI02G28870, OMERI02G28920, OMERI02G28970, OMERI02G28980, OMERI02G28990, OMERI02G29000, OMERI02G29030, OMERI02G29050, OMERI02G29070, OMERI02G29100, OMERI02G29160,
OMERI02G29170, OMERI02G29180, OMERI02G29190, OMERI02G29200, OMERI02G29210, OMERI02G29220, OMERI02G29280, OMERI02G29300, OMERI02G29340, OMERI02G29370, OMERI02G29380, OMERI02G29400, OMERI02G29410, OMERI02G29420, OMERI02G29470, OMERI02G29480, OMERI02G29500, OMERI02G29530, OMERI02G29580, OMERI02G29650, OMERI02G29670, OMERI02G29680, OMERI02G29710, OMERI02G29730, OMERI02G29740,
OMERI02G29770, OMERI02G29780, OMERI02G29820, OMERI02G29840, OMERI02G29850, OMERI02G29870, OMERI02G29880, OMERI02G29890, OMERI02G29940, OMERI02G29980, OMERI02G30040, OMERI02G30050, OMERI02G30150, OMERI02G30250, OMERI02G30260, OMERI02G30330, OMERI02G30340, OMERI02G30420, OMERI02G30460, OMERI02G30470, OMERI02G30480, OMERI02G30500, OMERI02G30600, OMERI02G30620, OMERI02G30660,
OMERI02G30690, OMERI02G30700, OMERI02G30710, OMERI02G30770, OMERI02G30850, OMERI02G30910, OMERI02G30920, OMERI02G30960, OMERI02G31000, OMERI02G31050, OMERI02G31080, OMERI02G31110, OMERI02G31150, OMERI02G31170, OMERI02G31180, OMERI02G31200, OMERI02G31250, OMERI02G31260, OMERI02G31290, OMERI02G31300, OMERI02G31310, OMERI02G31400, OMERI02G31420, OMERI02G31430, OMERI02G31460,
OMERI02G31530, OMERI02G31670, OMERI02G31720, OMERI02G31790, OMERI02G31810, OMERI02G31820, OMERI02G31860, OMERI02G31890, OMERI02G31910, OMERI02G31950, OMERI02G32010, OMERI02G32030, OMERI02G32070, OMERI02G32110, OMERI02G32140, OMERI02G32200, OMERI02G32220, OMERI02G32260, OMERI02G32270, OMERI02G32290, OMERI02G32300, OMERI02G32330, OMERI02G32340, OMERI02G32360, OMERI02G32410,
OMERI02G32460, OMERI02G32500, OMERI02G32510, OMERI02G32540, OMERI02G32590, OMERI02G32600, OMERI02G32680, OMERI02G32690, OMERI02G32700, OMERI02G32750, OMERI02G32760, OMERI02G32790, OMERI02G32870, OMERI02G32900, OMERI02G32910, OMERI02G32920, OMERI02G32930, OMERI02G32950, OMERI02G32970, OMERI02G32990, OMERI02G33000, OMERI02G33010, OMERI02G33020, OMERI02G33060, OMERI02G33120,
OMERI02G33180, OMERI02G33200, OMERI02G33210, OMERI02G33220, OMERI02G33270, OMERI02G33280, OMERI02G33300, OMERI02G33310, OMERI02G33320, OMERI02G33370, OMERI02G33380, OMERI02G33410, OMERI02G33430, OMERI02G33460, OMERI02G33480, OMERI02G33510, OMERI02G33530, OMERI02G33550, OMERI02G33590, OMERI02G33600, OMERI02G33610, OMERI02G33620, OMERI02G33690, OMERI02G33700, OMERI02G33720,
OMERI02G33760, OMERI02G33800, OMERI02G33810, OMERI02G33820, OMERI02G33870, OMERI02G33890, OMERI02G33900, OMERI02G33930, OMERI02G33940, OMERI02G33960, OMERI02G33970, OMERI02G34000, OMERI02G34010, OMERI02G34080, OMERI02G34120, OMERI02G34150, OMERI02G34170, OMERI02G34180, OMERI02G34190, OMERI02G34200, OMERI02G34210, OMERI02G34240, OMERI02G34260, OMERI02G34280, OMERI02G34290,
OMERI02G34310, OMERI02G34320, OMERI02G34420, OMERI02G34430, OMERI02G34440, OMERI02G34490, OMERI02G34600, OMERI02G34630, OMERI02G34640, OMERI02G34670, OMERI02G34690, OMERI02G34730, OMERI02G34750, OMERI02G34790, OMERI02G34800, OMERI02G34810, OMERI02G34860, OMERI02G34880, OMERI02G34900, OMERI02G34910, OMERI02G34920, OMERI02G34930, OMERI02G34940, OMERI02G34960, OMERI02G34970,
OMERI02G34980, OMERI02G34990, OMERI02G35010, OMERI02G35060, OMERI02G35130, OMERI02G35140, OMERI02G35150, OMERI02G35170, OMERI02G35190, OMERI02G35210, OMERI02G35220, OMERI02G35230, OMERI02G35240, OMERI02G35250, OMERI02G35270, OMERI02G35290, OMERI02G35300, OMERI02G35330, OMERI02G35360, OMERI02G35370, OMERI02G35390, OMERI02G35400, OMERI02G35450, OMERI02G35460, OMERI02G35470,
OMERI02G35520, OMERI02G35580, OMERI02G35590, OMERI02G35600, OMERI02G35620, OMERI02G35670, OMERI02G35720, OMERI02G35740, OMERI02G35750, OMERI02G35790, OMERI02G35810, OMERI02G35830, OMERI02G35840, OMERI02G35870, OMERI02G35880, OMERI02G35890, OMERI02G35940, OMERI02G35950, OMERI02G35970, OMERI02G35990, OMERI02G36000, OMERI02G36010, OMERI02G36020, OMERI02G36030, OMERI02G36070,
OMERI02G36080, OMERI02G36190, OMERI02G36210, OMERI02G36220, OMERI02G36260, OMERI02G36270, OMERI02G36280, OMERI02G36290, OMERI02G36300, OMERI03G00010, OMERI03G00050, OMERI03G00060, OMERI03G00090, OMERI03G00120, OMERI03G00140, OMERI03G00160, OMERI03G00190, OMERI03G00200, OMERI03G00270, OMERI03G00290, OMERI03G00330, OMERI03G00380, OMERI03G00390, OMERI03G00410, OMERI03G00440,
OMERI03G00450, OMERI03G00480, OMERI03G00510, OMERI03G00520, OMERI03G00570, OMERI03G00580, OMERI03G00600, OMERI03G00640, OMERI03G00650, OMERI03G00730, OMERI03G00750, OMERI03G00770, OMERI03G00780, OMERI03G00810, OMERI03G00820, OMERI03G00860, OMERI03G00870, OMERI03G00880, OMERI03G00890, OMERI03G00900, OMERI03G00910, OMERI03G00920, OMERI03G00990, OMERI03G01010, OMERI03G01040,
OMERI03G01080, OMERI03G01120, OMERI03G01180, OMERI03G01280, OMERI03G01290, OMERI03G01340, OMERI03G01380, OMERI03G01410, OMERI03G01510, OMERI03G01520, OMERI03G01540, OMERI03G01590, OMERI03G01600, OMERI03G01620, OMERI03G01640, OMERI03G01680, OMERI03G01690, OMERI03G01740, OMERI03G01790, OMERI03G01810, OMERI03G01840, OMERI03G01850, OMERI03G01960, OMERI03G01990, OMERI03G02000,
OMERI03G02010, OMERI03G02030, OMERI03G02040, OMERI03G02050, OMERI03G02070, OMERI03G02080, OMERI03G02160, OMERI03G02190, OMERI03G02240, OMERI03G02280, OMERI03G02320, OMERI03G02380, OMERI03G02450, OMERI03G02470, OMERI03G02490, OMERI03G02530, OMERI03G02600, OMERI03G02610, OMERI03G02620, OMERI03G02640, OMERI03G02650, OMERI03G02680, OMERI03G02740, OMERI03G02750, OMERI03G02760,
OMERI03G02820, OMERI03G02840, OMERI03G02860, OMERI03G02880, OMERI03G02910, OMERI03G02930, OMERI03G02960, OMERI03G02990, OMERI03G03010, OMERI03G03030, OMERI03G03050, OMERI03G03160, OMERI03G03170, OMERI03G03180, OMERI03G03190, OMERI03G03210, OMERI03G03250, OMERI03G03280, OMERI03G03290, OMERI03G03320, OMERI03G03330, OMERI03G03370, OMERI03G03390, OMERI03G03400, OMERI03G03430,
OMERI03G03450, OMERI03G03520, OMERI03G03530, OMERI03G03540, OMERI03G03610, OMERI03G03620, OMERI03G03690, OMERI03G03700, OMERI03G03740, OMERI03G03780, OMERI03G03790, OMERI03G03800, OMERI03G03890, OMERI03G03970, OMERI03G03980, OMERI03G04010, OMERI03G04060, OMERI03G04070, OMERI03G04100, OMERI03G04160, OMERI03G04190, OMERI03G04200, OMERI03G04210, OMERI03G04230, OMERI03G04240,
OMERI03G04260, OMERI03G04270, OMERI03G04310, OMERI03G04340, OMERI03G04350, OMERI03G04400, OMERI03G04410, OMERI03G04430, OMERI03G04480, OMERI03G04490, OMERI03G04530, OMERI03G04540, OMERI03G04570, OMERI03G04620, OMERI03G04630, OMERI03G04650, OMERI03G04710, OMERI03G04760, OMERI03G04800, OMERI03G04820, OMERI03G04840, OMERI03G04900, OMERI03G04930, OMERI03G04960, OMERI03G05000,
OMERI03G05010, OMERI03G05050, OMERI03G05070, OMERI03G05100, OMERI03G05110, OMERI03G05120, OMERI03G05140, OMERI03G05180, OMERI03G05240, OMERI03G05250, OMERI03G05260, OMERI03G05280, OMERI03G05290, OMERI03G05310, OMERI03G05320, OMERI03G05330, OMERI03G05360, OMERI03G05460, OMERI03G05470, OMERI03G05510, OMERI03G05550, OMERI03G05560, OMERI03G05590, OMERI03G05600, OMERI03G05640,
OMERI03G05690, OMERI03G05700, OMERI03G05750, OMERI03G05770, OMERI03G05790, OMERI03G05820, OMERI03G05840, OMERI03G05870, OMERI03G05920, OMERI03G06080, OMERI03G06100, OMERI03G06110, OMERI03G06120, OMERI03G06130, OMERI03G06160, OMERI03G06170, OMERI03G06210, OMERI03G06220, OMERI03G06230, OMERI03G06270, OMERI03G06360, OMERI03G06370, OMERI03G06420, OMERI03G06460, OMERI03G06510,
OMERI03G06540, OMERI03G06560, OMERI03G06680, OMERI03G06700, OMERI03G06720, OMERI03G06740, OMERI03G06750, OMERI03G06800, OMERI03G06850, OMERI03G06860, OMERI03G06870, OMERI03G06970, OMERI03G07080, OMERI03G07090, OMERI03G07120, OMERI03G07150, OMERI03G07230, OMERI03G07260, OMERI03G07300, OMERI03G07310, OMERI03G07330, OMERI03G07420, OMERI03G07430, OMERI03G07460, OMERI03G07480,
OMERI03G07590, OMERI03G07610, OMERI03G07650, OMERI03G07660, OMERI03G07690, OMERI03G07700, OMERI03G07790, OMERI03G07860, OMERI03G07880, OMERI03G07950, OMERI03G07960, OMERI03G08000, OMERI03G08070, OMERI03G08090, OMERI03G08110, OMERI03G08130, OMERI03G08140, OMERI03G08160, OMERI03G08180, OMERI03G08220, OMERI03G08230, OMERI03G08260, OMERI03G08270, OMERI03G08300, OMERI03G08310,
OMERI03G08320, OMERI03G08420, OMERI03G08430, OMERI03G08440, OMERI03G08470, OMERI03G08550, OMERI03G08660, OMERI03G08750, OMERI03G08820, OMERI03G08860, OMERI03G08870, OMERI03G08880, OMERI03G08930, OMERI03G08950, OMERI03G09080, OMERI03G09090, OMERI03G09130, OMERI03G09170, OMERI03G09280, OMERI03G09290, OMERI03G09330, OMERI03G09360, OMERI03G09430, OMERI03G09450, OMERI03G09460,
OMERI03G09470, OMERI03G09530, OMERI03G09630, OMERI03G09640, OMERI03G09650, OMERI03G09670, OMERI03G09710, OMERI03G09720, OMERI03G09760, OMERI03G09800, OMERI03G09820, OMERI03G09890, OMERI03G09910, OMERI03G09940, OMERI03G09950, OMERI03G10010, OMERI03G10040, OMERI03G10050, OMERI03G10060, OMERI03G10150, OMERI03G10160, OMERI03G10170, OMERI03G10350, OMERI03G10430, OMERI03G10480,
OMERI03G10520, OMERI03G10530, OMERI03G10540, OMERI03G10560, OMERI03G10590, OMERI03G10600, OMERI03G10610, OMERI03G10660, OMERI03G10680, OMERI03G10710, OMERI03G10730, OMERI03G10740, OMERI03G10770, OMERI03G10820, OMERI03G10880, OMERI03G10970, OMERI03G11000, OMERI03G11110, OMERI03G11160, OMERI03G11180, OMERI03G11230, OMERI03G11270, OMERI03G11300, OMERI03G11320, OMERI03G11360,
OMERI03G11380, OMERI03G11390, OMERI03G11450, OMERI03G11520, OMERI03G11540, OMERI03G11550, OMERI03G11570, OMERI03G11580, OMERI03G11600, OMERI03G11640, OMERI03G11650, OMERI03G11660, OMERI03G11700, OMERI03G11750, OMERI03G11780, OMERI03G11800, OMERI03G11830, OMERI03G11860, OMERI03G11870, OMERI03G11910, OMERI03G11920, OMERI03G11940, OMERI03G11970, OMERI03G11990, OMERI03G12020,
OMERI03G12050, OMERI03G12100, OMERI03G12120, OMERI03G12220, OMERI03G12310, OMERI03G12330, OMERI03G12510, OMERI03G12520, OMERI03G12590, OMERI03G12630, OMERI03G12710, OMERI03G12730, OMERI03G12760, OMERI03G12820, OMERI03G12840, OMERI03G12910, OMERI03G12920, OMERI03G12930, OMERI03G12940, OMERI03G12950, OMERI03G12980, OMERI03G12990, OMERI03G13000, OMERI03G13030, OMERI03G13050,
OMERI03G13060, OMERI03G13070, OMERI03G13080, OMERI03G13090, OMERI03G13100, OMERI03G13110, OMERI03G13130, OMERI03G13140, OMERI03G13150, OMERI03G13220, OMERI03G13250, OMERI03G13260, OMERI03G13280, OMERI03G13290, OMERI03G13320, OMERI03G13360, OMERI03G13380, OMERI03G13390, OMERI03G13400, OMERI03G13450, OMERI03G13460, OMERI03G13470, OMERI03G13490, OMERI03G13500, OMERI03G13510,
OMERI03G13520, OMERI03G13530, OMERI03G13560, OMERI03G13590, OMERI03G13730, OMERI03G13770, OMERI03G13860, OMERI03G13940, OMERI03G13960, OMERI03G13990, OMERI03G14080, OMERI03G14130, OMERI03G14170, OMERI03G14230, OMERI03G14250, OMERI03G14280, OMERI03G14320, OMERI03G14330, OMERI03G14380, OMERI03G14390, OMERI03G14450, OMERI03G14480, OMERI03G14490, OMERI03G14510, OMERI03G14520,
OMERI03G14550, OMERI03G14560, OMERI03G14610, OMERI03G14640, OMERI03G14670, OMERI03G14680, OMERI03G14710, OMERI03G14720, OMERI03G14750, OMERI03G14790, OMERI03G14820, OMERI03G14830, OMERI03G14850, OMERI03G14900, OMERI03G14910, OMERI03G15000, OMERI03G15040, OMERI03G15080, OMERI03G15100, OMERI03G15130, OMERI03G15140, OMERI03G15150, OMERI03G15190, OMERI03G15200, OMERI03G15230,
OMERI03G15240, OMERI03G15250, OMERI03G15280, OMERI03G15490, OMERI03G15500, OMERI03G15510, OMERI03G15530, OMERI03G15540, OMERI03G15560, OMERI03G15600, OMERI03G15650, OMERI03G15690, OMERI03G15730, OMERI03G15750, OMERI03G15790, OMERI03G15800, OMERI03G15810, OMERI03G15870, OMERI03G15910, OMERI03G15920, OMERI03G15940, OMERI03G15950, OMERI03G16010, OMERI03G16020, OMERI03G16090,
OMERI03G16140, OMERI03G16190, OMERI03G16220, OMERI03G16230, OMERI03G16260, OMERI03G16280, OMERI03G16310, OMERI03G16340, OMERI03G16470, OMERI03G16480, OMERI03G16540, OMERI03G16580, OMERI03G16630, OMERI03G16650, OMERI03G16660, OMERI03G16670, OMERI03G16680, OMERI03G16690, OMERI03G16700, OMERI03G16740, OMERI03G16770, OMERI03G16810, OMERI03G16840, OMERI03G16870, OMERI03G16880,
OMERI03G16890, OMERI03G16920, OMERI03G16940, OMERI03G16990, OMERI03G17070, OMERI03G17100, OMERI03G17110, OMERI03G17120, OMERI03G17150, OMERI03G17160, OMERI03G17280, OMERI03G17310, OMERI03G17390, OMERI03G17440, OMERI03G17510, OMERI03G17520, OMERI03G17530, OMERI03G17540, OMERI03G17570, OMERI03G17620, OMERI03G17630, OMERI03G17650, OMERI03G17670, OMERI03G17690, OMERI03G17700,
OMERI03G17730, OMERI03G17770, OMERI03G17790, OMERI03G17800, OMERI03G17870, OMERI03G17910, OMERI03G17920, OMERI03G17930, OMERI03G17950, OMERI03G17990, OMERI03G18000, OMERI03G18010, OMERI03G18020, OMERI03G18030, OMERI03G18040, OMERI03G18050, OMERI03G18090, OMERI03G18100, OMERI03G18110, OMERI03G18140, OMERI03G18160, OMERI03G18170, OMERI03G18240, OMERI03G18250, OMERI03G18260,
OMERI03G18300, OMERI03G18350, OMERI03G18450, OMERI03G18540, OMERI03G18570, OMERI03G18590, OMERI03G18610, OMERI03G18660, OMERI03G18670, OMERI03G18710, OMERI03G18740, OMERI03G18750, OMERI03G18760, OMERI03G18790, OMERI03G18820, OMERI03G18840, OMERI03G18850, OMERI03G18860, OMERI03G18910, OMERI03G18950, OMERI03G18960, OMERI03G18990, OMERI03G19000, OMERI03G19040, OMERI03G19130,
OMERI03G19170, OMERI03G19180, OMERI03G19190, OMERI03G19210, OMERI03G19220, OMERI03G19230, OMERI03G19240, OMERI03G19280, OMERI03G19300, OMERI03G19310, OMERI03G19340, OMERI03G19350, OMERI03G19360, OMERI03G19400, OMERI03G19450, OMERI03G19480, OMERI03G19500, OMERI03G19520, OMERI03G19530, OMERI03G19550, OMERI03G19560, OMERI03G19570, OMERI03G19580, OMERI03G19600, OMERI03G19610,
OMERI03G19620, OMERI03G19630, OMERI03G19640, OMERI03G19650, OMERI03G19660, OMERI03G19680, OMERI03G19790, OMERI03G19860, OMERI03G19870, OMERI03G19930, OMERI03G19970, OMERI03G20010, OMERI03G20090, OMERI03G20120, OMERI03G20130, OMERI03G20150, OMERI03G20190, OMERI03G20220, OMERI03G20250, OMERI03G20290, OMERI03G20310, OMERI03G20380, OMERI03G20400, OMERI03G20410, OMERI03G20430,
OMERI03G20440, OMERI03G20470, OMERI03G20550, OMERI03G20560, OMERI03G20640, OMERI03G20690, OMERI03G20730, OMERI03G20750, OMERI03G20790, OMERI03G20900, OMERI03G20910, OMERI03G20960, OMERI03G21010, OMERI03G21020, OMERI03G21030, OMERI03G21060, OMERI03G21120, OMERI03G21140, OMERI03G21190, OMERI03G21240, OMERI03G21250, OMERI03G21290, OMERI03G21310, OMERI03G21330, OMERI03G21390,
OMERI03G21440, OMERI03G21450, OMERI03G21460, OMERI03G21470, OMERI03G21510, OMERI03G21570, OMERI03G21580, OMERI03G21740, OMERI03G21760, OMERI03G21770, OMERI03G21860, OMERI03G21870, OMERI03G21920, OMERI03G21930, OMERI03G21960, OMERI03G21980, OMERI03G22040, OMERI03G22180, OMERI03G22270, OMERI03G22280, OMERI03G22320, OMERI03G22330, OMERI03G22340, OMERI03G22350, OMERI03G22370

Regulon: OMERI11G06840 targets
